One subsystem of AGORA2 Eggerthella lenta C592, a genome-scale metabolic model of Eggerthella lenta C592, version 2.01: 5 reactions and 6 genes.

reaction | equation | compartment | EC | gene rule | PMID
Dimethylallyltranstransferase | Dimethylallyl diphosphate + Isopentenyl diphosphate → Geranyl diphosphate + Diphosphate | cytosol | 2.5.1.1 | - | -
Geranyltranstransferase | Geranyl diphosphate + Isopentenyl diphosphate → Farnesyl diphosphate + Diphosphate | cytosol | 2.5.1.10 | - | -
farnesyl-diphosphate:farnesyl-diphosphate farnesyltransferase (4,4-diapophytoene forming) | 2 Farnesyl diphosphate → Dehydrosqualene + 2 Diphosphate | cytosol | - | Eggerthella_lenta_C592.CDS.2464_CDS or Eggerthella_lenta_C592.CDS.2464 | -
Farnesyltranstransferase | Farnesyl diphosphate + Isopentenyl diphosphate → 2-trans,6-trans,10-trans-geranylgeranyl diphosphate(3-) + Diphosphate | cytosol | 2.5.1.29 | Eggerthella_lenta_C592.CDS.940 or Eggerthella_lenta_C592.CDS.940_CDS | -
Farnesyltranstransferase (Trans, Trans, Cis-Geranylgeranyl Diphosphate-Generating) | Farnesyl diphosphate + Isopentenyl diphosphate → Diphosphate + trans,trans,cis-Geranylgeranyl diphosphate | cytosol | 2.5.1.- | Eggerthella_lenta_C592.CDS.838_CDS or Eggerthella_lenta_C592.CDS.838 | -

Subsystem: Cholesterol metabolism